choline biosynthesis I

Organism: Oryza barthii
Source: ObarthiiCyc enzyme list, placed on PMN pathways by enzyme name (computationally predicted pathway/genome database)

Identifier: PWY-3385
Pathway class: Choline Biosynthesis
Part of: superpathway of choline biosynthesis
Linked pathways: phosphocholine -> choline biosynthesis III; choline -> glycine betaine biosynthesis III (plants)
Evidence in the reference record: computational
References: PMID 7748903

Summary (from the reference record of this pathway):
General information: Choline is a fundamental metabolite in plants because of its contribution to the synthesis of the membrane phospholipid phosphatidylcholine, which accounts for 40 to 60% of lipids in non-plastid plant membranes [PMID 12215503]. Choline is also a precursor for the formation of glycine betaine (glycine betaine biosynthesis III (plants)) in certain plants such as spinach, where this osmoprotectant is accumulated and confers also tolerance to salinity, drought, and other environmental stresses. In addition choline has been recognized as an essential nutrient for humans [PMID 11481443]. The choline biosynthetic pathway enables plants to decouple choline synthesis from lipid metabolism (Kennedy pathway - diacylglycerol and triacylglycerol biosynthesis) and provides them with the metabolic flexibility to adapt to environmental conditions where large and variable amounts of choline are beneficial for survival [PMID 11461929]. Pathway information: The first step in choline biosynthesis is the direct decarboxylation of serine to ethanolamine [PMID 11461929], which is catalyzed by a serine decarboxylase unique to plants [PMID 14634155]. Ethanolamine is widely recognized as the entrance compound to choline biosynthesis. The synthesis of choline from ethanolamine may take place at three parallel pathways, where three consecutive N-methylation steps are carried out either on free bases, phospho-bases, or phosphatidyl-bases [PMID 11481443]. Although choline biosynthesis accommodates different pathways in plants, most of them share the enzymatic step forming phosphoethanolamine. The N-methylation, catalyzed by the phosphoethanolamine N-methyltransferase (PEAMT), is considered to be the committing step exerting a major control over flux throughout the pathway. It has been demonstrated that the PEAMT of spinach catalyzes all three N-methylations necessary to yield phosphocholine. The confirmed intermediates of this pathway have been determined as monomethyl- and dimethylphosphoethanolamine [PMID 10799484]. However, Weretilnyk and coworkers [PMID 12228655] argued that the N-methylation of those three steps may be exercised by two different enzymes as they found a different behavior of the enzyme(s) in response to different light settings. The pathway displayed (methylation pathway) represents the main biosynthetic route as found in the chenopods family. The N-methylation may also occur species-specific on the free-base level or the phosphatidyl-base level as shown for soybean, castor bean and barley. Consequently, it has been assumed that the reactions embedded in the nucleotide and methylation pathways may be two characteristics of one overall phosphoaminoalcohol pathway for the formation of phosphatidylcholine in plants. The further metabolic fate of phosphocholine is also species-specific. Phosphocholine can either be directly dephosphorylated to release choline as observed in spinach [PMID 12232019] or incorporated into phosphatidylcholine with the subsequent release of choline, as in tobacco [PMID 10806254]. It has also been suggested that the hydrolization of sinapine yielding sinapic acid and cholin (sinapate ester biosynthesis) may contribute to the content of free choline in plants. The biosynthesis of choline appears to be regulated by a feedback response of phosphocholine inhibiting its own synthesis by decreasing N-methyltransferase (PEAMT) activities involved in the pathway [PMID 10799484]. Pre-growth of carrot and soybean suspension cells as well as Lemna paucicostata in choline enriched culture medium caused a significant decrease of methylated derivatives of phosphoethanolamine. In contrast, the activity of PEAMT was considerably increased when plants were exposed to salt stress [PMID 10799484] [PMID 12232019], which is consistent with the high demand for choline as osmoprotectant precursor in such plants.

Reactions in order:
1. H+ + L-serine => ethanolamine + CO2 (EC 4.1.1; RXN-5641)
   no enzyme is linked to this step in the database
2. ethanolamine + ATP => H+ + O-phosphoethanolamine + ADP (EC 2.7.1.82; ETHANOLAMINE-KINASE-RXN)
   enzyme: ethanolamine kinase, encoded by OBART09G11580, OBART01G28950, OBART05G23950
3. S-adenosyl-L-methionine + O-phosphoethanolamine => H+ + S-adenosyl-L-homocysteine + N-methylethanolamine phosphate (EC 2.1.1.103; 2.1.1.103-RXN)
   enzyme: phosphoethanolamine N-methyltransferase, encoded by OBART06G25320, OBART05G14500, OBART01G27490, OBART01G37140, OBART10G13210, OBART05G24750
4. S-adenosyl-L-methionine + N-methylethanolamine phosphate => H+ + N-dimethylethanolamine phosphate + S-adenosyl-L-homocysteine (EC 2.1.1.103; RXN-5642)
   no enzyme is linked to this step in the database
5. S-adenosyl-L-methionine + N-dimethylethanolamine phosphate => H+ + phosphocholine + S-adenosyl-L-homocysteine (EC 2.1.1.103; RXN-5643)
   no enzyme is linked to this step in the database
6. phosphocholine + H2O => choline + phosphate (EC 3.1.3.75; RXN-5647; location: periplasm (sensu Gram-negative Bacteria))
   no enzyme is linked to this step in the database

Genes (9): OBART09G11580, OBART01G28950, OBART05G23950, OBART06G25320, OBART05G14500, OBART01G27490, OBART01G37140, OBART10G13210, OBART05G24750
